Amino sugar and nucleotide sugar metabolism - Oxalobacter vibrioformis
KEGG pathway ovb00520
Organism: Oxalobacter vibrioformis (Prokaryotes > Bacteria > Betaproteobacteria > Oxalobacter)
Projected from a reference pathway through KEGG orthologs, so not all of it need apply to this organism.
Only part of this genome's gene assignments is listed here.
Class: Metabolism > Glycan biosynthesis and metabolism

## UDP-MurNAc biosynthesis, Fru-6P => UDP-MurNAc (module M00995, complete in this genome)
(1) D-Fructose 6-phosphate => D-Glucosamine 6-phosphate. L-Glutamine + D-Fructose 6-phosphate <=> L-Glutamate + D-Glucosamine 6-phosphate (R00768, EC 2.6.1.16). Catalysed by glutamine---fructose-6-phosphate transaminase (isomerizing): glmS (NB640_06215).
(2) D-Glucosamine 6-phosphate <=> alpha-D-Glucosamine 1-phosphate. alpha-D-Glucosamine 1-phosphate <=> D-Glucosamine 6-phosphate (R02060, EC 5.4.2.10). Catalysed by phosphoglucosamine mutase: glmM (NB640_01870).
(3) alpha-D-Glucosamine 1-phosphate => N-Acetyl-alpha-D-glucosamine 1-phosphate. Acetyl-CoA + alpha-D-Glucosamine 1-phosphate <=> CoA + N-Acetyl-alpha-D-glucosamine 1-phosphate (R05332, EC 2.3.1.157). Catalysed by bifunctional UDP-N-acetylglucosamine pyrophosphorylase / glucosamine-1-phosphate N-acetyltransferase: glmU (NB640_06025).
(4) N-Acetyl-alpha-D-glucosamine 1-phosphate => UDP-N-acetyl-alpha-D-glucosamine. UTP + N-Acetyl-alpha-D-glucosamine 1-phosphate <=> Diphosphate + UDP-N-acetyl-alpha-D-glucosamine (R00416, EC 2.7.7.23). Catalysed by bifunctional UDP-N-acetylglucosamine pyrophosphorylase / glucosamine-1-phosphate N-acetyltransferase: glmU.
(5) UDP-N-acetyl-alpha-D-glucosamine => UDP-N-acetyl-3-(1-carboxyvinyl)-D-glucosamine. Phosphoenolpyruvate + UDP-N-acetyl-alpha-D-glucosamine <=> UDP-N-acetyl-3-(1-carboxyvinyl)-D-glucosamine + Orthophosphate (R00660, EC 2.5.1.7). Catalysed by UDP-N-acetylglucosamine 1-carboxyvinyltransferase: murA (NB640_07170).
(6) UDP-N-acetyl-3-(1-carboxyvinyl)-D-glucosamine => UDP-N-acetylmuramate. UDP-N-acetylmuramate + NAD+ <=> UDP-N-acetyl-3-(1-carboxyvinyl)-D-glucosamine + NADH + H+ (R03191, EC 1.3.1.98). Catalysed by UDP-N-acetylmuramate dehydrogenase: murB (NB640_05825). Alternatively: UDP-N-acetylmuramate + NADP+ <=> UDP-N-acetyl-3-(1-carboxyvinyl)-D-glucosamine + NADPH + H+ (R03192, EC 1.3.1.98). Catalysed by UDP-N-acetylmuramate dehydrogenase: murB.

## UDP-MurNAc biosynthesis, anhMurNAc => UDP-MurNAc (module M00996, complete in this genome)
(1) 1,6-Anhydro-N-acetyl-beta-muramate => N-Acetylmuramic acid 6-phosphate. ATP + 1,6-Anhydro-N-acetyl-beta-muramate + H2O <=> ADP + N-Acetylmuramic acid 6-phosphate (R12755, EC 2.7.1.170). Catalysed by anhydro-N-acetylmuramic acid kinase: NB640_04465.
(2) N-Acetylmuramic acid 6-phosphate => N-Acetylmuramate. N-Acetylmuramic acid 6-phosphate + H2O <=> N-Acetylmuramate + Orthophosphate (R11785, EC 3.1.3.105). Catalysed by N-acetyl-D-muramate 6-phosphate phosphatase: NB640_08770.
(3) N-Acetylmuramate => N-Acetylmuramic acid alpha-1-phosphate. N-Acetylmuramate + ATP <=> N-Acetylmuramic acid alpha-1-phosphate + ADP (R11024, EC 2.7.1.221). Catalysed by N-acetylmuramate 1-kinase: NB640_05160.
(4) N-Acetylmuramic acid alpha-1-phosphate => UDP-N-acetylmuramate. N-Acetylmuramic acid alpha-1-phosphate + UTP <=> UDP-N-acetylmuramate + Diphosphate (R11025, EC 2.7.7.99). Catalysed by N-acetyl-alpha-D-muramate 1-phosphate uridylyltransferase: NB640_05155.

## UDP-Glc biosynthesis, Glc => UDP-Glc (module M00549, complete in this genome)
(1) alpha-D-Glucose => alpha-D-Glucose 6-phosphate. ATP + alpha-D-Glucose <=> ADP + alpha-D-Glucose 6-phosphate (R01786, EC 2.7.1.2). Catalysed by glucokinase: NB640_02645.
(2) alpha-D-Glucose 6-phosphate <=> D-Glucose 1-phosphate. D-Glucose 1-phosphate <=> alpha-D-Glucose 6-phosphate (R00959, EC 5.4.2.2). Catalysed by phosphoglucomutase: NB640_04345.
(3) D-Glucose 1-phosphate <=> UDP-glucose. UTP + D-Glucose 1-phosphate <=> Diphosphate + UDP-glucose (R00289, EC 2.7.7.9). Catalysed by UTP--glucose-1-phosphate uridylyltransferase: galU (NB640_02855).

## GDP-Man biosynthesis, Fru-6P => GDP-Man (module M01000, complete in this genome)
(1) D-Fructose 6-phosphate <=> D-Mannose 6-phosphate. D-Mannose 6-phosphate <=> D-Fructose 6-phosphate (R00772, EC 5.3.1.8). Catalysed by mannose-1-phosphate guanylyltransferase / mannose-6-phosphate isomerase: NB640_07330.
(2) D-Mannose 6-phosphate <=> D-Mannose 1-phosphate (R01818, EC 5.4.2.8). Catalysed by phosphomannomutase: NB640_07410.
(3) D-Mannose 1-phosphate <=> GDP-mannose. GTP + D-Mannose 1-phosphate <=> Diphosphate + GDP-mannose (R00885, EC 2.7.7.13). Catalysed by mannose-1-phosphate guanylyltransferase / mannose-6-phosphate isomerase: NB640_07330.

## UDP-GlcA/GalA biosynthesis, UDP-Glc => UDP-GlcA => UDP-GalA (module M00999, complete in this genome)
(1) UDP-glucose => UDP-glucuronate. UDP-glucose + H2O + 2 NAD+ <=> UDP-glucuronate + 2 NADH + 2 H+ (R00286, EC 1.1.1.22). Catalysed by UDPglucose 6-dehydrogenase: NB640_02690, NB640_07345.
(2) UDP-glucuronate <=> UDP-D-galacturonate (R01385, EC 5.1.3.6). Catalysed by UDP-glucuronate 4-epimerase: NB640_04735.

## Further reactions
* UDP-glucuronate => UDP-D-xylose. UDP-glucuronate <=> UDP-D-xylose + CO2 (R01384, EC 4.1.1.35). Catalysed by UDP-glucuronate decarboxylase: NB640_07355.
* UDP-glucose <=> UDP-alpha-D-galactose (R00291, EC 5.1.3.2). Catalysed by UDP-glucose 4-epimerase: galE (NB640_02710), galE (NB640_11185).
* N-Acetyl-D-glucosamine => N-Acetyl-alpha-D-glucosamine 1-phosphate. N-Acetyl-D-glucosamine + ATP <=> N-Acetyl-alpha-D-glucosamine 1-phosphate + ADP (R08968, EC 2.7.1.162, 2.7.1.-). Catalysed by N-acetylmuramate 1-kinase: NB640_05160.
* Chitobiose => N-Acetyl-D-glucosamine. Chitobiose + H2O <=> 2 N-Acetyl-D-glucosamine (R00022, EC 3.2.1.52). Catalysed by beta-N-acetylhexosaminidase: nagZ (NB640_03810).
* alpha-D-Glucose 6-phosphate <=> beta-D-Fructose 6-phosphate (R02740, EC 5.3.1.9). Catalysed by glucose-6-phosphate isomerase: pgi (NB640_09485).
* alpha-D-Glucose 6-phosphate <=> D-Fructose 6-phosphate (R13199, EC 5.3.1.9). Catalysed by glucose-6-phosphate isomerase: pgi.
* D-Glucose 1-phosphate <=> ADP-glucose. ATP + D-Glucose 1-phosphate <=> Diphosphate + ADP-glucose (R00948, EC 2.7.7.27). Catalysed by glucose-1-phosphate adenylyltransferase: glgC (NB640_04340).
* D-Mannose => D-Mannose 6-phosphate. Protein N(pi)-phospho-L-histidine + D-Mannose <=> Protein histidine + D-Mannose 6-phosphate (R02630, EC 2.7.1.191). Catalysed by mannose PTS system EIIA component: NB640_05945.

## Modules complete in this genome
* UDP-Glc biosynthesis, Glc => UDP-Glc (M00549)
* UDP-GlcNAc biosynthesis, prokaryotes, Fru-6P => UDP-GlcNAc (M00909)
* UDP-MurNAc biosynthesis, Fru-6P => UDP-MurNAc (M00995)
* UDP-GlcA/GalA biosynthesis, UDP-Glc => UDP-GlcA => UDP-GalA (M00999)
* UDP-MurNAc biosynthesis, anhMurNAc => UDP-MurNAc (M00996)
* GDP-Man biosynthesis, Fru-6P => GDP-Man (M01000)
